One subsystem of AGORA2 Brachyspira pilosicoli WesB, a genome-scale metabolic model of Brachyspira pilosicoli WesB, version 2.01: 3 reactions and 5 genes.

1. 2-Dehydro-3-deoxy-L-arabinonate hydro-lyase, EC 4.2.1.43
   2-Dehydro-3-deoxy-L-pentonate -> 2,5-Dioxopentanoate + Water  (cytosol)
   Genes: WP_014932337.1 or WESB_RS01820

2. 5-Dehydro-4-deoxy-D-glucarate hydro-lyase (decarboxylating), irreversible
   5-Dehydro-4-deoxy-D-glucarate + proton -> 2,5-Dioxopentanoate + Carbon dioxide + Water  (cytosol)
   Genes: WP_014932128.1 or WESB_RS00650

3. L-Gulono-1,4-lactone lactonohydrolase
   L-gulono-1,4-lactone + Water <-> L-gulonate + proton  (cytosol)
   Genes: WP_013244845.1

Subsystem: Ascorbate and aldarate metabolism